Heme O biosynthesis in Allobosea lupini

Class: Porphyrin-containing compound metabolism. Proteins placed by automatic annotation (unreviewed entries).

Sub-pathway: heme O from protoheme
Step 1 of 1: heme o synthase (EC 2.5.1.141). Genes: ctaB (SAMN04515666_102634, A0A1H7LW53)
  heme b + (2E,6E)-farnesyl diphosphate + H2O = Fe(II)-heme o + diphosphate [RHEA:28070]
